EMBL GEMs Photobacterium proteolyticum 13 12: 4 hydroxyphenylacetate catabolism
Organism: Photobacterium proteolyticum 13 12
7 reactions and 4 genes.
The model file names no subsystems; reactions are grouped by the subsystem or pathway that their identifiers have in BiGG, VMH, KEGG or MetaCyc, so a group may be only a fragment of its pathway.

reaction | equation | compartment | EC | gene rule | PMID
4 hydroxyphenylacetate 3 monooxygenase FADH2 | FADH2 + O2 + 4-Hydroxyphenylacetate -> FAD + H2O + 3-4-Dihydroxyphenylacetate | cytosol | 1.14.14.9 | WP_075761895.1 | -
3 4 dihydroxyphenylacetate 2 3 dioxygenase | O2 + 3-4-Dihydroxyphenylacetate -> H+ + 2-Hydroxy-5-carboxymethylmuconate-Semialdehyde | cytosol | 1.13.11.15 | - | -
4 carboxy 2 hydroxymuconate 6 semialdehyde dehydrogenase | H2O + NAD+ + 2-Hydroxy-5-carboxymethylmuconate-Semialdehyde -> 2 H+ + NADH + 5-Carboxymethyl-2-hydroxymuconate | cytosol | 1.2.1.60 | WP_075767121.1 | -
4 hydroxyphenylacetate 3 monooxygenase nadh | H+ + NADH + O2 + 4-Hydroxyphenylacetate -> H2O + NAD+ + 3-4-Dihydroxyphenylacetate | cytosol | 1.14.14.9 | WP_075761791.1 or WP_075761895.1 | -
5 carboxy 2 oxohept 3 enedioate decarboxylation | H+ + 5-Carboxy-2-oxohept-3-enedioate -> CO2 + 2-Hydroxyhepta-2-4-dienedioate | cytosol | - | WP_075767694.1 | -
2hh24dd hydratase | H2O + 2-Hydroxyhepta-2-4-dienedioate -> 4-Hydroxy-2-ketopimelate | cytosol | - | - | -
4h2kpi Lyase | 4-Hydroxy-2-ketopimelate -> Pyruvate + Succinic semialdehyde | cytosol | 4.1.2.52 | - | -